Organism: Mus musculus (translated from human by orthology)
Evidence: text mining, prediction, high-throughput screens or automatic expansion of pathway diagrams; not curated as such by hand

Text-mined or predicted regulation:
Transcription factors without a cited paper, each regulates transcription of [this gene product]: Cebpa, E2f4, Egr1, Fos, Mitf [PAZAR, DoRothEA confidence D]

Target: Pfn4
Identifier: Q9D6I3
Protein name: Profilin-4